Primary bile acid biosynthesis in Anabaena variabilis (strain ATCC 29413 / PCC 7937)
Subsystem of Path2Models BMID000000140898, a genome-scale metabolic model of Anabaena variabilis (strain ATCC 29413 / PCC 7937). It holds 1 reaction.
The model assigns no subsystems; reactions are grouped by the KEGG pathway of their KEGG reaction, so a group may be only a fragment of its pathway. Arrows are two-way because the pipeline did not curate directions.

- glycocholate + H2O <-> glycine + cholate in the intracellular. Glycocholate amidohydrolase (EC 3.5.1.24), no gene assigned.